Organism: Polynucleobacter kasalickyi. Proteins placed by automatic annotation (unreviewed entries).

Other members. Genes: SAMN06296008_10179 (A0A1W1Y213)

Pathway: alginate biosynthesis (glycan biosynthesis) in Polynucleobacter kasalickyi.
